Protein export - Radiobacillus deserti
KEGG pathway aqt03060
Organism: Radiobacillus deserti (Prokaryotes > Bacteria > Bacilli > Radiobacillus)
The steps and any description are KEGG's general ones. This genome's genes are matched to them by orthology.
Class: Genetic Information Processing > Folding, sorting and degradation

The protein export is the active transport of proteins from the cytoplasm to the exterior of the cell, or to the periplasmic compartment in Gram-negative bacteria. The sec dependent pathway is the general protein export system that transports newly synthesized proteins into or across the cell membrane. The translocation channel is formed from a conserved trimeric membrane protein complex, called the Sec61/SecY complex. The twin-arginine translocation (Tat) pathway is another protein transport system that transports folded proteins in bacteria, archaea, and chloroplasts. Many Tat systems comprise three functionally different membrane proteins, TatA, TatB, and TatC, but TatA and TatE seem to have overlapping functions, with TatA having by far the more important role.

Genes:
  secY (FN924_00860): preprotein translocase subunit SecY [K03076]
  secE (FN924_00685): preprotein translocase subunit SecE [K03073]
  secG (FN924_13985): preprotein translocase subunit SecG [K03075]
  secDF (FN924_11280): protein translocase subunit SecDF [K12257]
  yajC (FN924_11310): preprotein translocase subunit YajC [K03210]
  yidC (FN924_18745): YidC family membrane integrase SpoIIIJ [K03217]
  secA (FN924_14380): preprotein translocase subunit SecA [K03070; EC 7.4.2.8]
  secA2 (FN924_15635): accessory Sec system translocase SecA2 [K03070; EC 7.4.2.8]
  FN924_08205: signal recognition particle protein [K03106; EC 3.6.5.4]
  ffs (FN924_00180): signal recognition particle sRNA large type [K01983]
  ftsY (FN924_08195): signal recognition particle-docking protein FtsY [K03110]
  tatA (FN924_09560): twin-arginine translocase TatA/TatE family subunit [K03116]
  tatC (FN924_09555): twin-arginine translocase subunit TatC [K03118]
  lepB (FN924_01900): signal peptidase I [K03100; EC 3.4.21.89]
  lepB (FN924_05935): signal peptidase I [K03100; EC 3.4.21.89]
  lepB (FN924_08240): signal peptidase I [K03100; EC 3.4.21.89]
  FN924_07970: lipoprotein signal peptidase [K03101; EC 3.4.23.36]
